S-adenosylmethioninamine biosynthesis in Asbolus verrucosus

Class: Amine and polyamine biosynthesis. Proteins placed by automatic annotation (unreviewed entries).

Sub-pathway: S-adenosylmethioninamine from S-adenosyl-L-methionine
Step 1 of 1: adenosylmethionine decarboxylase (EC 4.1.1.50). Genes: BDFB_004589 (A0A482VVT5)
  S-adenosyl-L-methionine + H(+) = S-adenosyl 3-(methylsulfanyl)propylamine + CO2 [RHEA:15981]
